Receptor: NLGN2
Organism: Pan troglodytes

Ligands in cell-cell communication lists:
1. NRXN1: listed by ConnectomeDB2025; inferred from the human pair; PMID 17042500
2. NRXN2: listed by ConnectomeDB2025; inferred from the human pair; PMID 21424692